Succinyl-CoA degradation in Ustilago hordei

Class: Ketone metabolism. Proteins placed by automatic annotation (unreviewed entries).

Sub-pathway: acetoacetyl-CoA from succinyl-CoA
Step 1 of 1: 3-oxoacid CoA-transferase (EC 2.8.3.5). Genes: UHOR_04263 (I2G150)
  a 3-oxo acid + succinyl-CoA = a 3-oxoacyl-CoA + succinate [RHEA:24564]
